Pantothenate and CoA biosynthesis - Methanoregula formicica
KEGG pathway mfo00770
Organism: Methanoregula formicica (Prokaryotes > Archaea > Methanobacteriota > Methanoregula)
Derived from the reference map by orthology, which does not show that the pathway is active here.
Class: Metabolism > Metabolism of cofactors and vitamins

## Coenzyme A biosynthesis, archaea, 2-oxoisovalerate => 4-phosphopantoate => CoA (module M00914, partly present)
Step 1: 3-Methyl-2-oxobutanoic acid => 2-Dehydropantoate. Reaction R01226. No gene is listed for this step.
Step 2: 2-Dehydropantoate <=> (R)-Pantoate. Reaction R02472. No gene is listed for this step.
Step 3: (R)-Pantoate => (R)-4-Phosphopantoate. ATP + (R)-Pantoate <=> ADP + (R)-4-Phosphopantoate (R09378, EC 2.7.1.169). Catalysed by pantoate kinase: Metfor_1344.
Step 4: (R)-4-Phosphopantoate => D-4'-Phosphopantothenate. ATP + (R)-4-Phosphopantoate + beta-Alanine <=> AMP + Diphosphate + D-4'-Phosphopantothenate (R09379, EC 6.3.2.36). Catalysed by 4-phosphopantoate---beta-alanine ligase: Metfor_1343.
Step 5: D-4'-Phosphopantothenate => (R)-4'-Phosphopantothenoyl-L-cysteine. CTP + D-4'-Phosphopantothenate + L-Cysteine <=> CMP + Diphosphate + (R)-4'-Phosphopantothenoyl-L-cysteine (R04231, EC 6.3.2.5). Catalysed by phosphopantothenoylcysteine decarboxylase / phosphopantothenate---cysteine ligase: Metfor_1345.
Step 6: (R)-4'-Phosphopantothenoyl-L-cysteine => Pantetheine 4'-phosphate. (R)-4'-Phosphopantothenoyl-L-cysteine <=> Pantetheine 4'-phosphate + CO2 (R03269, EC 4.1.1.36). Catalysed by phosphopantothenoylcysteine decarboxylase / phosphopantothenate---cysteine ligase: Metfor_1345.
Step 7: Pantetheine 4'-phosphate <=> Dephospho-CoA. ATP + Pantetheine 4'-phosphate <=> Diphosphate + Dephospho-CoA (R03035, EC 2.7.7.3). Catalysed by pantetheine-phosphate adenylyltransferase: Metfor_1139.
Step 8: Dephospho-CoA => CoA. GTP + Dephospho-CoA <=> GDP + CoA (R12608, EC 2.7.1.237). Catalysed by GTP-dependent dephospho-CoA kinase: Metfor_2870.

## Further reactions
L-Valine <=> 3-Methyl-2-oxobutanoic acid. L-Valine + 2-Oxoglutarate <=> 3-Methyl-2-oxobutanoic acid + L-Glutamate (R01214, EC 2.6.1.42). Catalysed by branched-chain amino acid aminotransferase: Metfor_1744.
L-Aspartate => beta-Alanine. L-Aspartate <=> beta-Alanine + CO2 (R00489, EC 4.1.1.11). Catalysed by tyrosine decarboxylase / aspartate 1-decarboxylase: Metfor_0587.
Pyruvate => (S)-2-Acetolactate. (S)-2-Acetolactate + CO2 <=> 2 Pyruvate (R00226, EC 2.2.1.6). Catalysed by acetolactate synthase I/II/III large subunit: Metfor_1684; acetolactate synthase I/III small subunit: Metfor_1685.
(S)-2-Acetolactate => (R)-2,3-Dihydroxy-3-methylbutanoate. (R)-2,3-Dihydroxy-3-methylbutanoate + NADP+ <=> (S)-2-Acetolactate + NADPH + H+ (R04439, EC 1.1.1.86). Catalysed by ketol-acid reductoisomerase: Metfor_2711.
(R)-2,3-Dihydroxy-3-methylbutanoate => 3-Methyl-2-oxobutanoic acid. (R)-2,3-Dihydroxy-3-methylbutanoate <=> 3-Methyl-2-oxobutanoic acid + H2O (R04441, EC 4.2.1.9). Catalysed by dihydroxy-acid dehydratase: Metfor_1657.

## Modules complete in this genome
Valine/isoleucine biosynthesis, pyruvate => valine / 2-oxobutanoate => isoleucine (M00019)
